UMP biosynthesis via salvage pathway in Nicotiana tabacum

Class: Pyrimidine metabolism. Proteins placed by automatic annotation (unreviewed entries).

Sub-pathway: UMP from uridine
Step 1 of 1: uridine/cytidine kinase (EC 2.7.1.48). Genes: LOC107780921 (A0A1S3YXG1), LOC107784213 (A0A1S3Z988), LOC107788651 (A0A1S3ZMR4), LOC107820974 (A0A1S4CPD1)
  uridine + ATP = UMP + ADP + H(+) [RHEA:16825]
  cytidine + ATP = CMP + ADP + H(+) [RHEA:24674]
Step 1 of 1: uridine/cytidine kinase (EC 2.7.1.48). Genes: LOC107778619 (A0A1S3YQA3), LOC107788651 (A0A1S3ZNF6), LOC107821621 (A0A1S4CR05)
  cytidine + ATP = CMP + ADP + H(+) [RHEA:24674]
  uridine + ATP = UMP + ADP + H(+) [RHEA:16825]

Not placed at a step:
Other members. Genes: LOC107827713 (A0A1S4DAD8)
